Organism: Bos taurus

Ligands in cell-cell communication lists:
1. ADGRG1: listed by ConnectomeDB2025; inferred from the human pair; PMID 16757564

Receptor: TGM2
Protein name: Protein-glutamine gamma-glutamyltransferase 2